MapMan bin: Protein biosynthesis > ribosome biogenesis > small ribosomal subunit (SSU) > SSU proteome > component RPS18
Species: Oryza alta
Database: MapMan bin assignment (PLAZA 5.0)
Identifier: 17.1.3.1.20
Parent bin: Protein biosynthesis > ribosome biogenesis > small ribosomal subunit (SSU) > SSU proteome

Genes assigned to this bin (4):
GWHGAZTO027092, GWHGAZTO042250, GWHGAZTO076971, GWHGAZTO089914
